Organism: Thamnidium elegans. Proteins placed by automatic annotation (unreviewed entries).

Member: very-long-chain (3R)-3-hydroxyacyl-CoA dehydratase (EC 4.2.1.134). Genes: INT48_005038 (A0A8H7SKI8)
  a very-long-chain (3R)-3-hydroxyacyl-CoA = a very-long-chain (2E)-enoyl-CoA + H2O [RHEA:45812]
Member: very-long-chain 3-oxoacyl-CoA reductase (EC 1.1.1.330). Genes: INT48_005433 (A0A8H7VVE7)
  a very-long-chain (3R)-3-hydroxyacyl-CoA + NADP(+) = a very-long-chain 3-oxoacyl-CoA + NADPH + H(+) [RHEA:48680]

Pathway: fatty acid biosynthesis (lipid metabolism) in Thamnidium elegans.
